Organism: Ostreococcus lucimarinus
Source: MapMan bin assignment (Mercator4 X4, Ensembl Plants 39)

SSI-type (1):
- OSTLU_41777 (predicted protein)

SSIII-type (3):
- OSTLU_41853 (predicted protein)
- OSTLU_41260 (hypothetical protein)
- OSTLU_40458 (hypothetical protein)

Granule-bound (amylose) (1):
OSTLU_49880

Amylose regulatory scaffold protein (1):
OSTLU_28605

MapMan bin: Carbohydrate metabolism > starch metabolism > synthesis > starch synthase activities
Identifier: 3.2.1.4
Parent bin: Carbohydrate metabolism > starch metabolism > synthesis
Child terms with annotated genes: Carbohydrate metabolism > starch metabolism > synthesis > starch synthase activities > SSI-type starch synthase (1); Carbohydrate metabolism > starch metabolism > synthesis > starch synthase activities > SSIII-type starch synthase (3); Carbohydrate metabolism > starch metabolism > synthesis > starch synthase activities > granule-bound starch (amylose) synthase (1); Carbohydrate metabolism > starch metabolism > synthesis > starch synthase activities > amylose synthesis regulatory scaffold protein (1)
